Protein translocation > nucleus > nucleocytoplasmic transport > nuclear transport receptor activities > transport karyopherin (XPO4)
Solanum lycopersicum, MapMan bin assignment (MapMan store resource 539)

Identifier: 23.5.2.1.10
Parent bin: Protein translocation > nucleus > nucleocytoplasmic transport > nuclear transport receptor activities

Genes assigned to this bin (1):
- Solyc12g027580
